Oxidoreductases: acting on the CH-CH group of donors (EC 1.3) in the metabolic network rhea_THEAC of Thermoplasma acidophilum (strain ATCC 25905 / DSM 1728 / JCM 9062 / NBRC 15155 / AMRC-C165)

- 2,3-bis-O-geranylgeranyl-sn-glycerol 1-phosphate reductase [NAD(P)H]: 8 NADH + 8 H(+) + 2,3-bis-O-(geranylgeranyl)-sn-glycerol 1-phosphate <=> 8 NAD(+) + 2,3-bis-O-(phytanyl)-sn-glycerol 1-phosphate [generic compartment 1]. Genes: Ta0516. EC 1.3.1.101
- 2,3-bis-O-geranylgeranyl-sn-glycerol 1-phosphate reductase [NAD(P)H]: 8 NADP(+) + 2,3-bis-O-(phytanyl)-sn-glycerol 1-phosphate <=> 8 NADPH + 8 H(+) + 2,3-bis-O-(geranylgeranyl)-sn-glycerol 1-phosphate [generic compartment 1]. Genes: Ta0516. EC 1.3.1.101
- dihydroorotate dehydrogenase (NAD(+)): NADH + H(+) + orotate <=> NAD(+) + (S)-dihydroorotate [generic compartment 1]. Genes: Ta0404. EC 1.3.1.14
